Organism: Periophthalmus magnuspinnatus. Proteins placed by automatic annotation (unreviewed entries).

Other members. Genes: ENSPMGG00000009461.1 (A0A3B4A4H1), ENSPMGG00000010407.1 (A0A3B4A7Y3), ENSPMGG00000014749.1 (A0A3B4ALN4), ENSPMGG00000017718.1 (A0A3B4AZH4), ENSPMGG00000021474.1 (A0A3B4BCI9)

Pathway: protein sumoylation (protein modification) in Periophthalmus magnuspinnatus.
